Organism: Mycobacterium longobardum. Proteins placed by automatic annotation (unreviewed entries).

Sub-pathway: D-glyceraldehyde 3-phosphate and beta-D-fructose 6-phosphate from D-ribose 5-phosphate and D-xylulose 5-phosphate (non-oxidative stage)
Step 2 of 3: transaldolase (EC 2.2.1.2). Genes: tal (AWC16_07310, A0A1X1YPA4)
  D-sedoheptulose 7-phosphate + D-glyceraldehyde 3-phosphate = D-erythrose 4-phosphate + beta-D-fructose 6-phosphate [RHEA:17053]

Sub-pathway: D-ribulose 5-phosphate from D-glucose 6-phosphate (oxidative stage)
Step 1 of 3: glucose-6-phosphate dehydrogenase (NADP(+)) (EC 1.1.1.49); glucose-6-phosphate dehydrogenase [NAD(P)(+)] (EC 1.1.1.363). Genes: zwf (AWC16_07305, A0A1X1YPA1)
  D-glucose 6-phosphate + NADP(+) = 6-phospho-D-glucono-1,5-lactone + NADPH + H(+) [RHEA:15841]
Step 2 of 3: 6-phosphogluconolactonase (EC 3.1.1.31). Genes: pgl (AWC16_07295, A0A1X1YP87)
  6-phospho-D-glucono-1,5-lactone + H2O = 6-phospho-D-gluconate + H(+) [RHEA:12556]
Step 3 of 3: phosphogluconate dehydrogenase (NADP(+)-dependent, decarboxylating) (EC 1.1.1.44). Genes: AWC16_15355 (A0A1X1YFN1)
  6-phospho-D-gluconate + NADP(+) = D-ribulose 5-phosphate + CO2 + NADPH [RHEA:10116]

Pathway: pentose phosphate pathway (carbohydrate degradation) in Mycobacterium longobardum.
